L-leucine degradation in Chloropsis hardwickii

Class: Amino-acid degradation. Proteins placed by automatic annotation (unreviewed entries).

Sub-pathway: (S)-3-hydroxy-3-methylglutaryl-CoA from 3-isovaleryl-CoA
Step 1 of 3: isovaleryl-CoA dehydrogenase (EC 1.3.8.4); short-chain acyl-CoA dehydrogenase (EC 1.3.8.1). Genes: Ivd (CHLHAR_R06244, A0A850V298)
  3-methylbutanoyl-CoA + oxidized [electron-transfer flavoprotein] + H(+) = 3-methylbut-2-enoyl-CoA + reduced [electron-transfer flavoprotein] [RHEA:12276]
  hexanoyl-CoA + oxidized [electron-transfer flavoprotein] + H(+) = (2E)-hexenoyl-CoA + reduced [electron-transfer flavoprotein] [RHEA:43464]
  butanoyl-CoA + oxidized [electron-transfer flavoprotein] + H(+) = (2E)-butenoyl-CoA + reduced [electron-transfer flavoprotein] [RHEA:24004]
  pentanoyl-CoA + oxidized [electron-transfer flavoprotein] + H(+) = (2E)-pentenoyl-CoA + reduced [electron-transfer flavoprotein] [RHEA:43456]
